D-ribose degradation in Rhodnius prolixus

Class: Carbohydrate metabolism. Proteins placed by automatic annotation (unreviewed entries).

Sub-pathway: D-ribose 5-phosphate from beta-D-ribopyranose
Step 2 of 2: ribokinase (EC 2.7.1.15). Genes: R4FND1
  D-ribose + ATP = D-ribose 5-phosphate + ADP + H(+) [RHEA:13697]

Not placed at a step:
Other members. Genes: RPRC008760 (T1HXJ0)
